A KEGG organism pathway
Organism: Arcanobacterium canis (Prokaryotes > Bacteria > Actinomycetota > Arcanobacterium)
The steps and any description are KEGG's general ones. This genome's genes are matched to them by orthology.

[Reactions]
  L-Tyrosine => L-Tyrosyl-tRNA(Tyr). ATP + L-Tyrosine + tRNA(Tyr) <=> AMP + Diphosphate + L-Tyrosyl-tRNA(Tyr) (R02918, EC 6.1.1.1). Catalysed by tyrosyl-tRNA synthetase: tyrS (P7079_03675).
  L-Alanine => L-Alanyl-tRNA. ATP + L-Alanine + tRNA(Ala) <=> AMP + Diphosphate + L-Alanyl-tRNA (R03038, EC 6.1.1.7). Catalysed by alanyl-tRNA synthetase: alaS (P7079_04365).
  L-Arginine => L-Arginyl-tRNA(Arg). ATP + L-Arginine + tRNA(Arg) <=> AMP + Diphosphate + L-Arginyl-tRNA(Arg) (R03646, EC 6.1.1.19). Catalysed by arginyl-tRNA synthetase: argS (P7079_06535).
  L-Asparaginyl-tRNA(Asn) => L-Aspartyl-tRNA(Asn). L-Asparaginyl-tRNA(Asn) + L-Glutamate + Orthophosphate + ADP <=> L-Aspartyl-tRNA(Asn) + L-Glutamine + ATP + H2O (R04212, EC 6.3.5.6). Catalysed by aspartyl-tRNA(Asn)/glutamyl-tRNA(Gln) amidotransferase subunit A: gatA (P7079_05935); aspartyl-tRNA(Asn)/glutamyl-tRNA(Gln) amidotransferase subunit B: gatB (P7079_05930); aspartyl-tRNA(Asn)/glutamyl-tRNA(Gln) amidotransferase subunit C: gatC (P7079_05940).
  L-Cysteine => L-Cysteinyl-tRNA(Cys). ATP + L-Cysteine + tRNA(Cys) <=> AMP + Diphosphate + L-Cysteinyl-tRNA(Cys) (R03650, EC 6.1.1.16). Catalysed by cysteinyl-tRNA synthetase: cysS (P7079_00960).
  Glutaminyl-tRNA => L-Glutamyl-tRNA(Gln). Glutaminyl-tRNA + L-Glutamate + Orthophosphate + ADP <=> L-Glutamyl-tRNA(Gln) + L-Glutamine + ATP + H2O (R03905, EC 6.3.5.7). Catalysed by aspartyl-tRNA(Asn)/glutamyl-tRNA(Gln) amidotransferase subunit A: gatA; aspartyl-tRNA(Asn)/glutamyl-tRNA(Gln) amidotransferase subunit B: gatB; aspartyl-tRNA(Asn)/glutamyl-tRNA(Gln) amidotransferase subunit C: gatC.
  Glycine => Glycyl-tRNA(Gly). ATP + Glycine + tRNA(Gly) <=> AMP + Diphosphate + Glycyl-tRNA(Gly) (R03654, EC 6.1.1.14). Catalysed by glycyl-tRNA synthetase: P7079_05090.
  L-Histidine => L-Histidyl-tRNA(His). ATP + L-Histidine + tRNA(His) <=> AMP + Diphosphate + L-Histidyl-tRNA(His) (R03655, EC 6.1.1.21). Catalysed by histidyl-tRNA synthetase: hisS (P7079_04425).
  L-Isoleucine => L-Isoleucyl-tRNA(Ile). ATP + L-Isoleucine + tRNA(Ile) <=> AMP + Diphosphate + L-Isoleucyl-tRNA(Ile) (R03656, EC 6.1.1.5). Catalysed by isoleucyl-tRNA synthetase: ileS (P7079_05625).
  L-Leucine => L-Leucyl-tRNA. ATP + L-Leucine + tRNA(Leu) <=> AMP + Diphosphate + L-Leucyl-tRNA (R03657, EC 6.1.1.4). Catalysed by leucyl-tRNA synthetase: leuS (P7079_03415).
  L-Lysine => L-Lysyl-tRNA. ATP + L-Lysine + tRNA(Lys) <=> AMP + Diphosphate + L-Lysyl-tRNA (R03658, EC 6.1.1.6). Catalysed by lysyl-tRNA synthetase, class II: lysS (P7079_06910).
  L-Methionine => L-Methionyl-tRNA. ATP + L-Methionine + tRNA(Met) <=> AMP + Diphosphate + L-Methionyl-tRNA (R03659, EC 6.1.1.10). Catalysed by methionyl-tRNA synthetase: metG (P7079_01310).
  L-Methionyl-tRNA + 10-Formyltetrahydrofolate <=> Tetrahydrofolate + N-Formylmethionyl-tRNA (R03940, EC 2.1.2.9). Catalysed by methionyl-tRNA formyltransferase: fmt (P7079_04285).
  L-Phenylalanine => L-Phenylalanyl-tRNA(Phe). ATP + L-Phenylalanine + tRNA(Phe) <=> AMP + Diphosphate + L-Phenylalanyl-tRNA(Phe) (R03660, EC 6.1.1.20). Catalysed by phenylalanyl-tRNA synthetase alpha chain: pheS (P7079_03655); phenylalanyl-tRNA synthetase beta chain: pheT (P7079_03660).
  L-Proline => L-Prolyl-tRNA(Pro). ATP + L-Proline + tRNA(Pro) <=> AMP + Diphosphate + L-Prolyl-tRNA(Pro) (R03661, EC 6.1.1.15). Catalysed by prolyl-tRNA synthetase: P7079_05425.
  L-Serine => L-Seryl-tRNA(Ser). ATP + L-Serine + tRNA(Ser) <=> AMP + Diphosphate + L-Seryl-tRNA(Ser) (R03662, EC 6.1.1.11). Catalysed by seryl-tRNA synthetase: serS (P7079_08050).
  L-Threonine => L-Threonyl-tRNA(Thr). ATP + L-Threonine + tRNA(Thr) <=> AMP + Diphosphate + L-Threonyl-tRNA(Thr) (R03663, EC 6.1.1.3). Catalysed by threonyl-tRNA synthetase: thrS (P7079_04520).
  L-Tryptophan => L-Tryptophanyl-tRNA(Trp). ATP + L-Tryptophan + tRNA(Trp) <=> AMP + Diphosphate + L-Tryptophanyl-tRNA(Trp) (R03664, EC 6.1.1.2). Catalysed by tryptophanyl-tRNA synthetase: trpS (P7079_06295).
  L-Valine => L-Valyl-tRNA(Val). ATP + L-Valine + tRNA(Val) <=> AMP + Diphosphate + L-Valyl-tRNA(Val) (R03665, EC 6.1.1.9). Catalysed by valyl-tRNA synthetase: valS (P7079_05670).
  L-Aspartate => L-Aspartyl-tRNA(Asp). tRNA(Asp) + L-Aspartate + ATP <=> L-Aspartyl-tRNA(Asp) + Diphosphate + AMP (R05577, EC 6.1.1.12). Catalysed by aspartyl-tRNA synthetase: aspS (P7079_04395).
  L-Glutamate => L-Glutamyl-tRNA(Glu). tRNA(Glu) + L-Glutamate + ATP <=> L-Glutamyl-tRNA(Glu) + Diphosphate + AMP (R05578, EC 6.1.1.17). Catalysed by glutamyl-tRNA synthetase: gltX (P7079_02980), gluQRS (P7079_07395).
  L-Serine => L-Seryl-tRNA(Sec). ATP + L-Serine + tRNA(Sec) <=> AMP + Diphosphate + L-Seryl-tRNA(Sec) (R08218, EC 6.1.1.11). Catalysed by seryl-tRNA synthetase: serS.

[Other genes on the map]
  P7079_00045: tRNA-Ala [K14218]
  P7079_01205: tRNA-Ala [K14218]
  P7079_03195: tRNA-Ala [K14218]
  P7079_01165: tRNA-Arg [K14219]
  P7079_05845: tRNA-Arg [K14219]
  P7079_08095: tRNA-Arg [K14219]
  P7079_05025: tRNA-Asn [K14220]
  P7079_07230: tRNA-Asp [K14221]
  P7079_04555: tRNA-Cys [K14222]
  P7079_04570: tRNA-Cys [K14222]
  P7079_01355: tRNA-Gln [K14223]
  P7079_02985: tRNA-Gln [K14223]
  P7079_02990: tRNA-Glu [K14224]
  P7079_02995: tRNA-Glu [K14224]
  P7079_07225: tRNA-Glu [K14224]
  P7079_04560: tRNA-Gly [K14225]
  P7079_04575: tRNA-Gly [K14225]
  P7079_05725: tRNA-Gly [K14225]
  P7079_07875: tRNA-Gly [K14225]
  P7079_05855: tRNA-His [K14226]
  P7079_00040: tRNA-Ile [K14227]
  P7079_00125: tRNA-Leu [K14228]
  P7079_01435: tRNA-Leu [K14228]
  P7079_02955: tRNA-Leu [K14228]
  P7079_03945: tRNA-Leu [K14228]
  P7079_04030: tRNA-Leu [K14228]
  P7079_05865: tRNA-Lys [K14229]
  P7079_07155: tRNA-Lys [K14229]
  P7079_01950: tRNA-Met [K14230]
  P7079_05060: tRNA-Ile [K14230]
  P7079_06215: tRNA-Met [K14230]
  P7079_07235: tRNA-Phe [K14231]
  P7079_00700: tRNA-Pro [K14232]
  P7079_04205: tRNA-Pro [K14232]
  P7079_05720: tRNA-Pro [K14232]
  P7079_01000: tRNA-Ser [K14233]
  P7079_08015: tRNA-Ser [K14233]
  P7079_08060: tRNA-Ser [K14233]
  P7079_08070: tRNA-Ser [K14233]
  P7079_00810: tRNA-Thr [K14234]
  P7079_01050: tRNA-Thr [K14234]
  P7079_01945: tRNA-Thr [K14234]
  P7079_01980: tRNA-Trp [K14235]
  P7079_01940: tRNA-Tyr [K14236]
  P7079_04550: tRNA-Val [K14237]
  P7079_04565: tRNA-Val [K14237]
  P7079_04580: tRNA-Val [K14237]
  P7079_04980: tRNA-Val [K14237]

The pathway described above: Aminoacyl-tRNA biosynthesis - Arcanobacterium canis
KEGG pathway acas00970
Class: Genetic Information Processing > Translation
